One subsystem of SRR22360817_bin.1 (ParkinsonLab/Chicken_microbiome), a genome-scale metabolic model of Candidatus Caccopulliclostridium gallistercoris: 4 reactions and 2 genes.
The model file names no subsystems; reactions are grouped by the subsystem or pathway that their identifiers have in BiGG, VMH, KEGG or MetaCyc, so a group may be only a fragment of its pathway.

- NADP + 5-10-Methylenetetrahydrofolate ⇌ NADPH + 5-10-Methenyltetrahydrofolate in the cytosol. 5,10-methylenetetrahydrofolate:NADP+ oxidoreductase (EC 1.5.1.5), encoded by k141_102246_10994_11779.
- H2O + 5-10-Methenyltetrahydrofolate ⇌ H+ + 10-Formyltetrahydrofolate in the cytosol. 5,10-Methenyltetrahydrofolate 5-hydrolase(decyclizing) (EC 3.5.4.9), encoded by k141_102246_10994_11779.
- H2O + Glycine + 5-10-Methylenetetrahydrofolate ⇌ L-Serine + Tetrahydrofolate in the cytosol. 5,10-Methylenetetrahydrofolate:glycine hydroxymethyltransferase (EC 2.1.2.1), encoded by k141_102246_10873_9668.
- L-Serine + H4MPT → H2O + Glycine + 5,10-Methylenetetrahydromethanopterin in the cytosol. 5,10-methylenetetrahydromethanopterin:glycine hydroxymethyltransferase (EC 2.1.2.1), encoded by k141_102246_10873_9668. Closed in the default model.

Subsystem: N10-formyl-tetrahydrofolate biosynthesis